Target: P2ry6
Organism: Mus musculus (translated from human by orthology)
Evidence: text mining, prediction, high-throughput screens or automatic expansion of pathway diagrams; not curated as such by hand
Identifier: Q9ERK9
Protein name: P2Y purinoceptor 6

Text-mined or predicted regulation:
- Esr1 (Estrogen receptor) regulates transcription of P2ry6 [HTRIdb, PAZAR, DoRothEA confidence D; PMID 18414489]
- Transcription factors without a cited paper, each regulates transcription of P2ry6: Cebpa, Ctcf, E2f1, Egr1, Gata3, Mitf, Tfap2c [PAZAR, DoRothEA confidence D]; Foxa1 [ENCODE-proximal, PAZAR, DoRothEA confidence D]; Grhl2, Zfp273, Zfp457, Zfp58, Zfp595, Zfp708, Zfp738, Zfp85, Znf728 [ReMap, DoRothEA confidence D]; Stat1 [PAZAR, ReMap, DoRothEA confidence B]